Organism: Idiomarina zobellii. Proteins placed by automatic annotation (unreviewed entries).

Sub-pathway: 2-amino-4-hydroxy-6-hydroxymethyl-7,8-dihydropteridine diphosphate from 7,8-dihydroneopterin triphosphate
Step 3 of 4: dihydroneopterin aldolase (EC 4.1.2.25); 7,8-dihydroneopterin epimerase (EC 5.1.99.8). Genes: folB (AFK76_10015, A0A837NFG8)
  7,8-dihydroneopterin = 6-hydroxymethyl-7,8-dihydropterin + glycolaldehyde [RHEA:10540]
  7,8-dihydroneopterin = 7,8-dihydromonapterin [RHEA:45328]

Sub-pathway: 7,8-dihydrofolate from 2-amino-4-hydroxy-6-hydroxymethyl-7,8-dihydropteridine diphosphate and 4-aminobenzoate
Step 1 of 2: dihydropteroate synthase (EC 2.5.1.15). Genes: folP (AFK76_02980, A0A837NEY0)
  (7,8-dihydropterin-6-yl)methyl diphosphate + 4-aminobenzoate = 7,8-dihydropteroate + diphosphate [RHEA:19949]
Step 2 of 2: tetrahydrofolate synthase (EC 6.3.2.17); dihydrofolate synthase (EC 6.3.2.12). Genes: AFK76_03205 (A0A837NIL1)
  (6S)-5,6,7,8-tetrahydrofolyl-(gamma-L-Glu)(n) + L-glutamate + ATP = (6S)-5,6,7,8-tetrahydrofolyl-(gamma-L-Glu)(n+1) + ADP + phosphate + H(+) [RHEA:10580]
  7,8-dihydropteroate + L-glutamate + ATP = 7,8-dihydrofolate + ADP + phosphate + H(+) [RHEA:23584]
  10-formyltetrahydrofolyl-(gamma-L-Glu)(n) + L-glutamate + ATP = 10-formyltetrahydrofolyl-(gamma-L-Glu)(n+1) + ADP + phosphate + H(+) [RHEA:51904]
  (6R)-5,10-methylenetetrahydrofolyl-(gamma-L-Glu)(n) + L-glutamate + ATP = (6R)-5,10-methylenetetrahydrofolyl-(gamma-L-Glu)(n+1) + ADP + phosphate + H(+) [RHEA:51912]

Sub-pathway: 5,6,7,8-tetrahydrofolate from 7,8-dihydrofolate
Step 1 of 1: dihydrofolate reductase (EC 1.5.1.3). Genes: AFK76_12455 (A0A837NC92)
  (6S)-5,6,7,8-tetrahydrofolate + NADP(+) = 7,8-dihydrofolate + NADPH + H(+) [RHEA:15009]

Not placed at a step:
Other members. Genes: AFK76_10020 (A0A837N757), AFK76_08440 (A0A837NFS7), AFK76_00730 (A0A837NHJ7)

Pathway: tetrahydrofolate biosynthesis (cofactor biosynthesis) in Idiomarina zobellii.
